Bacterial chemotaxis - Scrofimicrobium appendicitidis
KEGG pathway sapp02030
Organism: Scrofimicrobium appendicitidis (Prokaryotes > Bacteria > Actinomycetota > Scrofimicrobium)
Genes are placed on KEGG's reference pathway by orthology. The organism may not use every step.
Only part of this genome's gene assignments is listed here.
Class: Cellular Processes > Cell motility

## Interactions and regulation (reference wiring, genes placed by orthology)
- D-Ribose activates SAC06_03875 [rbsB]/SAC06_07645 [rbsB].

## Genes
- SAC06_03875: substrate-binding domain-containing protein [K10439]
- SAC06_07645: substrate-binding domain-containing protein [K10439]
